Propanoate metabolism in Stenotrophomonas maltophilia Ab55555
Subsystem of AGORA2 Stenotrophomonas maltophilia Ab55555, a genome-scale metabolic model of Stenotrophomonas maltophilia Ab55555, version 2.01. It holds 13 reactions and 21 genes.

- 2-Hydroxybutyrate + NAD+ ⇌ 2-Oxobutanoate + H+ + NADH in the cytosol. 2-Hydroxybutyrate:NAD+ Oxidoreductase (EC 1.1.1.27), encoded by A1OC_RS08615.
- Acetoacetate + ATP + CoA → Acetoacetyl-CoA + AMP + Diphosphate in the cytosol. Acetoacetyl Coenzyme A:Acetate Coa-Transferase (EC 6.2.1.16), encoded by (WP_005409498.1 or A1OC_RS11200) and unknown gene.
- ATP + CoA + Propionate → ADP + phosphate + Propanoyl-CoA in the cytosol. Acetate Coenzyme A Ligase (ADP-Forming) (EC 6.2.1.13), encoded by (prpE or A1OC_RS17790) and (A1OC_RS00635 or WP_005411661.1).
- H2O + Oxaloacetate + Propanoyl-CoA → 2-methylcitrate(3-) + CoA + H+ in the cytosol. 2-Methylcitrate Synthase (EC 2.3.3.5), encoded by (prpC or A1OC_RS05525) or A1OC_RS20850.
- 2-methylcitrate(3-) → (Z)-but-2-ene-1,2,3-tricarboxylate + H2O in the cytosol. 2-methylcitrate dehydratase (EC 4.2.1.79), encoded by (WP_005410650.1 or A1OC_RS05545) or A1OC_RS05530.
- (Z)-but-2-ene-1,2,3-tricarboxylate + H2O → (2S,3R)-3-hydroxybutane-1,2,3-tricarboxylate in the cytosol. 2-methylisocitrate dehydratase (EC 4.2.1.99), no gene assigned.
- (2S,3R)-3-hydroxybutane-1,2,3-tricarboxylate ⇌ Pyruvate + Succinate in the cytosol. methylisocitrate lyase (EC 4.1.3.30), encoded by A1OC_RS05520 or prpB.
- Malonyl-CoA + Pyruvate ⇌ Acetyl-CoA + Oxaloacetate in the cytosol. Malonyl CoA pyruvate carboxytransferase, encoded by A1OC_RS16965 or WP_005408379.1.
- (S)-methylmalonyl-CoA(5-) + Pyruvate ⇌ Oxaloacetate + Propanoyl-CoA in the cytosol. S 2 Methyl 3 oxopropanoyl CoA pyruvate carboxyltransferase, encoded by WP_005408379.1 or A1OC_RS16965.
- ATP + CoA + Propionate → AMP + Propanoyl-CoA + Diphosphate in the cytosol. Acetyl Coenzyme A Synthase (Propionate) (EC 6.2.1.17), encoded by prpE or A1OC_RS17790.
- ATP + H+ + Isobutyrate, 2-Methylpropanoate ⇌ 2-Methylpropanoyl phosphate + ADP in the cytosol. ATP:branched-chain-fatty-acid 1-phosphotransferase, encoded by WP_005408446.1.
- H2O + (S)-methylmalonyl-CoA(5-) ⇌ Methylmalonate + CoA + H+ in the cytosol. (S)-Methylmalonyl-CoA hydrolase, encoded by A1OC_RS20750.
- CoA + 3-oxopropanoate + NADP+ ⇌ H+ + Malonyl-CoA + NADPH in the cytosol. 3-Oxopropanoate:NADP+ oxidoreductase (decarboxylating, CoA-acetylating), encoded by K7574_RS14520 or A1OC_RS06370.

Genes: A1OC_RS08615, WP_005409498.1, A1OC_RS11200, prpE, A1OC_RS17790, A1OC_RS00635, WP_005411661.1, WP_005408446.1, A1OC_RS16965, WP_005408379.1, WP_005410650.1, A1OC_RS05545, A1OC_RS05530, A1OC_RS05520, prpB, prpC, A1OC_RS05525, A1OC_RS20850, A1OC_RS20750, K7574_RS14520, A1OC_RS06370